Mycolic acid biosynthesis in Nocardia aurantiaca

Class: Lipid metabolism. Proteins placed by automatic annotation (unreviewed entries).

Member: enoyl-[acyl-carrier-protein] reductase (NADH) (EC 1.3.1.9). Genes: fabI (GLP40_27295, A0A6I3L556)
  a 2,3-saturated acyl-CoA + NAD(+) = a (2E)-enoyl-CoA + NADH + H(+) [RHEA:18177]
  a 2,3-saturated acyl-[ACP] + NAD(+) = a (2E)-enoyl-[ACP] + NADH + H(+) [RHEA:10240]
Member: beta-ketoacyl-[acyl-carrier-protein] synthase I (EC 2.3.1.41). Genes: GLP40_07090 (A0A6I3KRL2)
  (3Z)-decenoyl-[ACP] + malonyl-[ACP] + H(+) = 3-oxo-(5Z)-dodecenoyl-[ACP] + holo-[ACP] + CO2 [RHEA:54940]
  a fatty acyl-[ACP] + malonyl-[ACP] + H(+) = a 3-oxoacyl-[ACP] + holo-[ACP] + CO2 [RHEA:22836]
Other members. Genes: GLP40_07095 (A0A6I3KPK0), GLP40_07080 (A0A6I3KVH0), GLP40_12560 (A0A6I3KYH0), GLP40_13875 (A0A6I3KZK3), GLP40_24650 (A0A6I3L3S0), GLP40_25850 (A0A6I3L8J6), GLP40_29330 (A0A6I3L9B9)
